One subsystem of Gut microbiome atlas model msp_0137, a genome-scale metabolic model of unclassified Prevotella (metagenomic species pangenome msp_0137): 3 reactions.
The model file names no subsystems; reactions are grouped by the subsystem or pathway that their identifiers have in BiGG, VMH, KEGG or MetaCyc, so a group may be only a fragment of its pathway.

1. 3'-Phospho-5'-adenylyl sulfate 3'(2')-phosphohydrolase, EC 3.1.3.7
   H2O + 3-phosphoadenylylsulfate -> Phosphate + H+ + APS  (cytosol)

2. Sulfur:oxygen oxidoreductase, EC 1.13.11.18
   H2O + O2 + S -> H+ + Sulfite  (cytosol)

3. hydrogen-sulfide:NADP+ oxidoreductase, EC 1.8.1.2, 1.8.2.2
   3 NADPH + 4 H+ + Sulfite -> 3 H2O + 3 NADP + H2S  (cytosol)

Subsystem: Sulfur metabolism